MapMan bin: Multi-process regulation > phosphatidylinositol and inositol phosphate system > biosynthesis > phosphatidylinositol kinase activities > phosphatidylinositol 3-kinase (VPS34)
Species: Malus domestica
Database: MapMan bin assignment (PLAZA 5.0)
Identifier: 27.5.1.4.1
Parent bin: Multi-process regulation > phosphatidylinositol and inositol phosphate system > biosynthesis > phosphatidylinositol kinase activities

Genes assigned to this bin (2):
- MD13G1093900
- MD16G1095200
